# Ascorbate and aldarate metabolism - Granulicella mallensis
KEGG pathway gma00053
Organism: Granulicella mallensis (Prokaryotes > Bacteria > Acidobacteriota > Granulicella)
Genes are placed on KEGG's reference pathway by orthology. The organism may not use every step.
Class: Metabolism > Carbohydrate metabolism

## Reactions
  UDP-glucose => UDP-glucuronate. UDP-glucose + H2O + 2 NAD+ <=> UDP-glucuronate + 2 NADH + 2 H+ (R00286, EC 1.1.1.22). Catalysed by UDPglucose 6-dehydrogenase: AciX8_1878.
  beta-D-Glucuronoside => D-Glucuronate. H2O + beta-D-Glucuronoside <=> D-Glucuronate + Alcohol (R01478, EC 3.2.1.31). Catalysed by beta-glucuronidase: AciX8_2662.
  D-Glucuronate <=> L-Gulonate. L-Gulonate + NADP+ <=> D-Glucuronate + NADPH + H+ (R01481, EC 1.1.1.2). Catalysed by alcohol dehydrogenase (NADP+): AciX8_0360.
  L-Ribulose 5-phosphate <=> D-Xylulose 5-phosphate (R05850, EC 5.1.3.4). Catalysed by L-ribulose-5-phosphate 4-epimerase: AciX8_2907.
  myo-Inositol => D-Glucuronate. myo-Inositol + Oxygen <=> D-Glucuronate + H2O (R01184, EC 1.13.99.1). Catalysed by inositol oxygenase: AciX8_3827.
  GDP-mannose <=> GDP-L-galactose (R00889, EC 5.1.3.18). Catalysed by GDP-D-mannose 3', 5'-epimerase: AciX8_2666.
  L-Galactose => L-Galactono-1,4-lactone. L-Galactose + NAD+ <=> L-Galactono-1,4-lactone + NADH + H+ (R07675, EC 1.1.1.122). Catalysed by D-threo-aldose 1-dehydrogenase: AciX8_1652, AciX8_3494.
  D-Glucuronolactone <=> D-Glucarate. D-Glucuronolactone + NAD+ + 2 H2O <=> D-Glucarate + NADH + H+ (R02957, EC 1.2.1.3). Catalysed by aldehyde dehydrogenase (NAD+): AciX8_3408.
  2,5-Dioxopentanoate <=> 2-Oxoglutarate. 2,5-Dioxopentanoate + NADP+ + H2O <=> 2-Oxoglutarate + NADPH + H+ (R00264, EC 1.2.1.26, 1.2.1.3). Catalysed by aldehyde dehydrogenase (NAD+): AciX8_3408; 2,5-dioxopentanoate dehydrogenase: AciX8_4782.
  GDP-mannose <=> GDP-L-gulose (R07672, EC 5.1.3.18). Catalysed by GDP-D-mannose 3', 5'-epimerase: AciX8_2666.
  GDP-L-gulose <=> GDP-L-galactose (R07673, EC 5.1.3.-). Catalysed by GDP-D-mannose 3', 5'-epimerase: AciX8_2666.
  3-Dehydro-L-gulonate <=> (4R,5S)-4,5,6-Trihydroxy-2,3-dioxohexanoate. 3-Dehydro-L-gulonate + NAD+ <=> (4R,5S)-4,5,6-Trihydroxy-2,3-dioxohexanoate + NADH + H+ (R02637, EC 1.1.1.130). Catalysed by 3-dehydro-L-gulonate 2-dehydrogenase: AciX8_0342.
  3-Dehydro-L-gulonate <=> (4R,5S)-4,5,6-Trihydroxy-2,3-dioxohexanoate. 3-Dehydro-L-gulonate + NADP+ <=> (4R,5S)-4,5,6-Trihydroxy-2,3-dioxohexanoate + NADPH + H+ (R02639, EC 1.1.1.130). Catalysed by 3-dehydro-L-gulonate 2-dehydrogenase: AciX8_0342.

## Compounds on the reference map, across all species
Pyruvate; 2-Oxoglutarate; UDP-glucose; Ascorbate; GDP-mannose; myo-Inositol; UDP-glucuronate; D-Glucuronate; D-Arabinose; D-Xylulose 5-phosphate; L-Arabinose; D-Galacturonate; 2,5-Dioxopentanoate; L-Arabinonate; D-Tagaturonate; UDP-D-galacturonate; 3-Dehydro-L-gulonate; D-Arabinono-1,4-lactone; 5-Dehydro-4-deoxy-D-glucarate; 2-Dehydro-3-deoxy-L-arabinonate; L-Gulonate; D-Glucarate; D-Arabinonate; D-Galactarate; L-Gulono-1,4-lactone; Monodehydroascorbate; L-Ribulose 5-phosphate; L-Arabinono-1,4-lactone; L-Galactono-1,4-lactone; 2-Hydroxy-3-oxopropanoate; Threonate; L-Galactose; GDP-L-galactose; D-Glucuronolactone; beta-D-Glucuronoside; 3-Dehydro-L-threonate; L-xylo-Hexulonolactone; L-Xylulose 5-phosphate; 2-Dehydro-3-deoxy-D-xylonate; 2-Dehydro-3-deoxy-D-glucarate; 1-Phospho-alpha-D-galacturonate; (4R,5S)-4,5,6-Trihydroxy-2,3-dioxohexanoate; D-Glucuronate 1-phosphate; L-Xylonate; L-Lyxonate; Dehydroascorbate; Dehydro-D-arabinono-1,4-lactone; 3-Dehydro-L-gulonate 6-phosphate; L-Gulose; L-Gulose 1-phosphate; GDP-L-gulose; beta-L-Galactose 1-phosphate; L-Galactonate; L-Ascorbate 6-phosphate; D-Galactaro-1,5-lactone; D-Galactaro-1,4-lactone; L-Galactono-1,5-lactone

## Related pathways
  Citrate cycle (TCA cycle); Pentose and glucuronate interconversions; Fructose and mannose metabolism; Amino sugar and nucleotide sugar metabolism; Glyoxylate and dicarboxylate metabolism
